Organism: Thioclava atlantica. Proteins placed by automatic annotation (unreviewed entries).

Sub-pathway: L-alanine and anthranilate from L-kynurenine
Step 1 of 1: kynureninase (EC 3.7.1.3). Genes: kynU (DW2_02929, A0A085TZT3)
  L-kynurenine + H2O = anthranilate + L-alanine + H(+) [RHEA:16813]
  3-hydroxy-L-kynurenine + H2O = 3-hydroxyanthranilate + L-alanine + H(+) [RHEA:25143]

Pathway: L-kynurenine degradation (amino-acid degradation) in Thioclava atlantica.
